Organism: Flagellimonas pacifica. Proteins placed by automatic annotation (unreviewed entries).

Sub-pathway: heme A from heme O
Step 1 of 1: heme a synthase (EC 1.17.99.9). Genes: ctaA (SAMN06265377_2100, A0A285MSW6)
  Fe(II)-heme o + 2 A + H2O = Fe(II)-heme a + 2 AH2 [RHEA:63388]

Pathway: heme A biosynthesis (porphyrin-containing compound metabolism) in Flagellimonas pacifica.
